Organism: Streptomyces luteogriseus. Proteins placed by automatic annotation (unreviewed entries).

Member: dTDP-4-dehydrorhamnose 3,5-epimerase (EC 5.1.3.13). Genes: BJ965_007275 (A0A7W7GLJ0)
  dTDP-4-dehydro-6-deoxy-alpha-D-glucose = dTDP-4-dehydro-beta-L-rhamnose [RHEA:16969]
Other members. Genes: BJ965_007273 (A0A7W7GKF7)

Pathway: dTDP-L-rhamnose biosynthesis (carbohydrate biosynthesis) in Streptomyces luteogriseus.
